Organism: Capsicum annuum
Source: MapMan bin assignment (PLAZA 5.0)

Genes assigned to this bin (2):
- CAN.G484.27
- CAN.G546.30

MapMan bin: Protein translocation > endoplasmic reticulum > co-translational insertion system > SRP (signal recognition particle) receptor complex > component SR-beta
Identifier: 23.3.1.2.2
Parent bin: Protein translocation > endoplasmic reticulum > co-translational insertion system > SRP (signal recognition particle) receptor complex
